One subsystem of EMBL GEMs Bradyrhizobium icense LMTR 13, a genome-scale metabolic model of Bradyrhizobium icense LMTR 13: 42 reactions and 36 genes.
The model file names no subsystems; reactions are grouped by the subsystem or pathway that their identifiers have in BiGG, VMH, KEGG or MetaCyc, so a group may be only a fragment of its pathway.

reaction | equation | compartment | EC | gene rule | PMID
Acetylornithine deacetylase | N2-Acetyl-L-ornithine + H2O → Acetate + Ornithine | cytosol | 3.5.1.16 | WP_065728390.1 | -
Ornithine carbamoyltransferase | Carbamoyl phosphate + Ornithine ⇌ L-Citrulline + H+ + Phosphate | cytosol | 2.1.3.3 | WP_065731921.1 | -
Argininosuccinate synthase | L-Aspartate + ATP + L-Citrulline → AMP + N(omega)-(L-Arginino)succinate + H+ + Diphosphate | cytosol | 6.3.4.5 | WP_065732217.1 or WP_083219526.1 | -
Argininosuccinate lyase | N(omega)-(L-Arginino)succinate ⇌ L-Arginine + Fumarate | cytosol | 4.3.2.1 | WP_065731657.1 or WP_065732217.1 | -
Arginine succinyltransferase | L-Arginine + Succinyl-CoA → CoA + H+ + N2-Succinyl-L-arginine | cytosol | 2.3.1.109 | - | -
Succinylarginine dihydrolase | 2 H+ + 2 H2O + N2-Succinyl-L-arginine → CO2 + 2 Ammonium + N2-Succinyl-L-ornithine | cytosol | 3.5.3.23 | WP_065729318.1 | -
Succinylornithine transaminase | 2-Oxoglutarate + N2-Succinyl-L-ornithine → L-Glutamate + N2-Succinyl-L-glutamate 5-semialdehyde | cytosol | 2.6.1.81 | WP_065729318.1 or WP_065731922.1 | -
N-acetylglutamate synthase | Acetyl-CoA + L-Glutamate → N-Acetyl-L-glutamate + CoA + H+ | cytosol | 2.3.1.1 | WP_065732328.1 | -
Acetylglutamate kinase | N-Acetyl-L-glutamate + ATP → N-Acetyl-L-glutamyl 5-phosphate + ADP | cytosol | 2.7.2.8 | WP_065726541.1 | -
N-acetyl-g-glutamyl-phosphate reductase | N-Acetyl-L-glutamate 5-semialdehyde + NADP+ + Phosphate ⇌ N-Acetyl-L-glutamyl 5-phosphate + H+ + NADPH | cytosol | 1.2.1.38 | - | -
Acetylornithine transaminase | N2-Acetyl-L-ornithine + 2-Oxoglutarate ⇌ N-Acetyl-L-glutamate 5-semialdehyde + L-Glutamate | cytosol | 2.6.1.11 | WP_065729318.1 or WP_065730638.1 or WP_065731922.1 | -
N-acetylornithine deacetylase | N-Acetyl-L-glutamate 5-semialdehyde + H2O → Acetate + L-Glutamate 5-semialdehyde | cytosol | - | WP_065728390.1 | -
L-glutamate 5-semialdehyde dehydratase (spontaneous) | L-Glutamate 5-semialdehyde → 1-Pyrroline-5-carboxylate + H+ + H2O | cytosol | - | none (spontaneous) | -
1-pyrroline-5-carboxylate dehydrogenase | 1-Pyrroline-5-carboxylate + 2 H2O + NAD+ → L-Glutamate + H+ + NADH | cytosol | 1.5.1.12 | WP_065727014.1 | -
Glutamate 5-kinase | ATP + L-Glutamate → ADP + L-Glutamate 5-phosphate | cytosol | 2.7.2.11 | WP_065732119.1 | -
Glutamate-5-semialdehyde dehydrogenase | L-Glutamate 5-phosphate + H+ + NADPH → L-Glutamate 5-semialdehyde + NADP+ + Phosphate | cytosol | 1.2.1.41 | WP_065732120.1 | -
2-keto-4-methylthiobutyrate transamination | L-Glutamate + 2-keto-4-methylthiobutyrate → 2-Oxoglutarate + L-Methionine | cytosol | 2.6.1.5, 2.6.1.57 | WP_065728714.1 | -
4-aminobutyrate transaminase | 4-Aminobutanoate + 2-Oxoglutarate → L-Glutamate + Succinic semialdehyde | cytosol | 2.6.1.19 | WP_065729935.1 or WP_065731922.1 | -
Gamma-hydroxybutyrate dehydrogenase (NADH) | H+ + NADH + Succinic semialdehyde ⇌ Gamma-hydroxybutyrate + NAD+ | cytosol | 1.1.1.61 | WP_065729574.1 | -
Succinate-semialdehyde dehydrogenase (NAD) | H2O + NAD+ + Succinic semialdehyde → 2 H+ + NADH + Succinate | cytosol | 1.2.1.24 | WP_065726289.1 or WP_065731654.1 | -
Succinate-semialdehyde dehydrogenase (NADP) | H2O + NADP+ + Succinic semialdehyde → 2 H+ + NADPH + Succinate | cytosol | 1.2.1.79 | WP_065726289.1 or WP_065730272.1 or WP_065730766.1 or WP_065731278.1 | -
Ornithine transaminase | 2-Oxoglutarate + Ornithine → L-Glutamate + L-Glutamate 5-semialdehyde | cytosol | 2.6.1.13 | WP_065730158.1 or WP_065731922.1 | -
Putrescine Transaminase | 2-Oxoglutarate + Putrescine → 4-Aminobutanal + L-Glutamate | cytosol | 2.6.1.82 | WP_065730158.1 | -
Aminobutyraldehyde dehydrogenase | 4-Aminobutanal + H2O + NAD+ → 4-Aminobutanoate + 2 H+ + NADH | cytosol | 1.2.1.3 | WP_065731521.1 | -
Pyrroline-5-carboxylate reductase | 1-Pyrroline-5-carboxylate + 2 H+ + NADPH → NADP+ + L-Proline | cytosol | 1.5.1.2 | WP_065731410.1 | -
Proline dehydrogenase | FAD + L-Proline → 1-Pyrroline-5-carboxylate + FADH2 + H+ | cytosol | 1.5.99.8 | WP_065727014.1 | -
Pyrroline-5-carboxylate reductase(nadh) | 1-Pyrroline-5-carboxylate + 2 H+ + NADH → NAD+ + L-Proline | cytosol | 1.5.99.8 | WP_065731410.1 | -
Succinylglutamic semialdehyde dehydrogenase | H2O + NAD+ + N2-Succinyl-L-glutamate 5-semialdehyde → 2 H+ + NADH + N2-Succinyl-L-glutamate | cytosol | 1.2.1.71 | - | -
Succinylglutamate desuccinylase | H2O + N2-Succinyl-L-glutamate → L-Glutamate + Succinate | cytosol | 3.5.1.96 | - | -
Ornithine Decarboxylase | H+ + Ornithine → CO2 + Putrescine | cytosol | 4.1.1.17 | WP_065731560.1 | -
Spermidine synthase | S-Adenosylmethioninamine + Putrescine → 5-Methylthioadenosine + H+ + Spermidine | cytosol | 2.5.1.16 | WP_065730731.1 | -
5  methylthioadenosine phosphorylase | 5-Methylthioadenosine + Phosphate → Adenine + 5-Methylthio-5-deoxy-D-ribose 1-phosphate | cytosol | 2.4.2.28 | WP_065727827.1 | -
5-methylthioribose-1-phosphate isomerase | 5-Methylthio-5-deoxy-D-ribose 1-phosphate ⇌ 5-Methylthio-5-deoxy-D-ribulose 1-phosphate | cytosol | 5.3.1.23 | WP_065727828.1 or WP_065729132.1 | -
5-Methylthio-5-deoxy-D-ribulose 1-phosphate dehydratase | 5-Methylthio-5-deoxy-D-ribulose 1-phosphate → H2O + 2,3-diketo-5-methylthio-1-phosphopentane | cytosol | 4.2.1.109 | WP_065728003.1 | -
2,3-diketo-5-methylthio-1-phosphopentane degradation reaction | H2O + O2 + 2,3-diketo-5-methylthio-1-phosphopentane → Formate + 2 H+ + Phosphate + 2-keto-4-methylthiobutyrate | cytosol | - | - | -
Glutathionylspermidine synthetase | ATP + Reduced glutathione + Spermidine → ADP + Glutathionylspermidine + H+ + Phosphate | cytosol | 6.3.1.8, 6.3.1.9 | WP_065727060.1 | -
Glutathionylspermidine amidase | Glutathionylspermidine + H2O → Reduced glutathione + Spermidine | cytosol | 3.5.1.-, 3.5.1.78 | WP_065727060.1 | -
Adenosylmethionine decarboxylase | S-Adenosyl-L-methionine + H+ → S-Adenosylmethioninamine + CO2 | cytosol | 4.1.1.50 | - | -
Agmatinase | Agmatine + H2O → Putrescine + Urea | cytosol | 3.5.3.11 | WP_065726516.1 | -
Aminopeptidase (pro-gly) | H2O + L-Prolinylglycine → Glycine + L-Proline | cytosol | - | WP_065729730.1 or WP_065731761.1 | -
Carbamoyl-phosphate synthase (glutamine-hydrolysing) | 2 ATP + L-Glutamine + H2O + Bicarbonate → 2 ADP + Carbamoyl phosphate + L-Glutamate + 2 H+ + Phosphate | cytosol | 6.3.5.5 | WP_065726876.1 or (WP_065726870.1 and WP_065726876.1) | -
5-methylthioribose kinase | 5-Methylthio-D-ribose + ATP → ADP + H+ + 5-Methylthio-5-deoxy-D-ribose 1-phosphate | cytosol | 2.7.1.100 | WP_065729132.1 | -

Genes: WP_065729935.1, WP_065731922.1, WP_065731521.1, WP_065726541.1, WP_065732328.1, WP_065728390.1, WP_065729318.1, WP_065730638.1, WP_065726516.1, WP_065729730.1, WP_065731761.1, WP_065731657.1, WP_065732217.1, WP_083219526.1, WP_065726876.1, WP_065726870.1, WP_065732120.1, WP_065729574.1, WP_065732119.1, WP_065727060.1, WP_065728003.1, WP_065727827.1, WP_065727828.1, WP_065729132.1, WP_065731921.1, WP_065731560.1, WP_065730158.1, WP_065727014.1, WP_065731410.1, WP_065730731.1, WP_065726289.1, WP_065731654.1, WP_065730272.1, WP_065730766.1, WP_065731278.1, WP_065728714.1

Subsystem: Arginine and proline metabolism